# KEGG_DNA_REPLICATION_LICENSING_FACTOR_MCM2

Organism: Populus trichocarpa
Source: PlantGSEA

DNA replication licensing factor MCM2

Genes (1):
Potri.001G070500
